Valine, leucine, and isoleucine metabolism in Nitratireductor basaltis UMTGB225
Subsystem of EMBL GEMs Nitratireductor basaltis UMTGB225, a genome-scale metabolic model of Nitratireductor basaltis UMTGB225. It holds 17 reactions and 18 genes.
The model file names no subsystems; reactions are grouped by the subsystem or pathway that their identifiers have in BiGG, VMH, KEGG or MetaCyc, so a group may be only a fragment of its pathway.

1. Acetolactate synthase (ACLS), EC 2.2.1.6
   H+ + 2 Pyruvate → (S)-2-Acetolactate + CO2  (cytosol)
   Genes: WP_036483752.1 or (WP_036479904.1 and WP_081871080.1)

2. Ketol-acid reductoisomerase (2,3-dihydroxy-3-methylbutanoate) (KARA1), EC 1.1.1.86
   (R)-2,3-Dihydroxy-3-methylbutanoate + NADP+ ⇌ (S)-2-Acetolactate + H+ + NADPH  (cytosol)
   Genes: WP_036479922.1

3. Dihydroxy-acid dehydratase (2,3-dihydroxy-3-methylbutanoate) (DHAD1), EC 4.2.1.9
   (R)-2,3-Dihydroxy-3-methylbutanoate → 3-Methyl-2-oxobutanoate + H2O  (cytosol)
   Genes: WP_036479646.1 or WP_036480141.1 or WP_036485643.1

4. 2-isopropylmalate synthase (IPPS), EC 2.3.3.13
   3-Methyl-2-oxobutanoate + Acetyl-CoA + H2O → 3-Carboxy-3-hydroxy-4-methylpentanoate + CoA + H+  (cytosol)
   Genes: WP_036481547.1 or WP_081871189.1

5. 2-isopropylmalate hydratase (IPPMIb), EC 4.2.1.33
   2-Isopropylmaleate + H2O ⇌ 3-Carboxy-3-hydroxy-4-methylpentanoate  (cytosol)
   Genes: WP_036485767.1 or (WP_036485421.1 and WP_036485767.1)

6. Valine dehydrogenase (VALDHr), EC 1.4.1.23, 1.4.1.9
   H2O + NAD+ + L-Valine ⇌ 3-Methyl-2-oxobutanoate + H+ + NADH + Ammonium  (cytosol)
   Genes: WP_081871251.1

7. Valine transaminase (VALTA), EC 2.6.1.6
   2-Oxoglutarate + L-Valine ⇌ 3-Methyl-2-oxobutanoate + L-Glutamate  (cytosol)
   Genes: WP_036479484.1 or WP_036481811.1

8. Isoleucine transaminase (ILETA), EC 2.6.1.42
   2-Oxoglutarate + L-Isoleucine ⇌ (S)-3-Methyl-2-oxopentanoate + L-Glutamate  (cytosol)
   Genes: WP_036479484.1 or WP_036481811.1

9. Leucine transaminase (irreversible) (LEUTAi), EC 2.6.1.67
   4-Methyl-2-oxopentanoate + L-Glutamate → 2-Oxoglutarate + L-Leucine  (cytosol)
   Genes: WP_036479484.1 or WP_036481811.1

10. L leucine dehydrogenase (LLEUDr), EC 1.4.1.9
   H2O + L-Leucine + NAD+ ⇌ 4-Methyl-2-oxopentanoate + H+ + NADH + Ammonium  (cytosol)
   Genes: WP_081871251.1

11. 3-isopropylmalate dehydrogenase (IPMD), EC 1.1.1.85
   3-Carboxy-2-hydroxy-4-methylpentanoate + NAD+ → 3-Carboxy-4-methyl-2-oxopentanoate + H+ + NADH  (cytosol)
   Genes: WP_036485424.1 or WP_051914452.1

12. 2-Oxo-4-methyl-3-carboxypentanoate decarboxylation (OMCDC), EC 1.1.1.85
   3-Carboxy-4-methyl-2-oxopentanoate + H+ → 4-Methyl-2-oxopentanoate + CO2  (cytosol)
   Genes: WP_051914452.1 (can also be spontaneous)

13. 3-isopropylmalate dehydratase (IPPMIa), EC 4.2.1.33
   3-Carboxy-2-hydroxy-4-methylpentanoate ⇌ 2-Isopropylmaleate + H2O  (cytosol)
   Genes: WP_036485767.1 or (WP_036485421.1 and WP_036485767.1)

14. L-threonine deaminase (THRD_L), EC 4.3.1.19
   L-Threonine → 2-Oxobutanoate + Ammonium  (cytosol)
   Genes: WP_036483955.1 or WP_051913756.1

15. 2-aceto-2-hydroxybutanoate synthase (ACHBS), EC 2.2.1.6
   2-Oxobutanoate + H+ + Pyruvate → (S)-2-Aceto-2-hydroxybutanoate + CO2  (cytosol)
   Genes: WP_036479904.1 and WP_081871080.1

16. Ketol-acid reductoisomerase (2-Acetolactate) (KARA2), EC 1.1.1.86
   (S)-2-Aceto-2-hydroxybutanoate + H+ + NADPH ⇌ (R)-2,3-Dihydroxy-3-methylpentanoate + NADP+  (cytosol)
   Genes: WP_036479922.1

17. Dihydroxy-acid dehydratase (2,3-dihydroxy-3-methylpentanoate) (DHAD2), EC 4.2.1.9
   (R)-2,3-Dihydroxy-3-methylpentanoate → (S)-3-Methyl-2-oxopentanoate + H2O  (cytosol)
   Genes: WP_036479646.1 or WP_036480141.1 or WP_036485643.1